FAD biosynthesis in Nitritalea halalkaliphila LW7

Class: Cofactor biosynthesis. Proteins placed by automatic annotation (unreviewed entries).

Sub-pathway: FAD from FMN
Step 1 of 1: FAD synthase (EC 2.7.7.2); riboflavin kinase (EC 2.7.1.26). Genes: A3SI_08576 (I5C4K8)
  FMN + ATP + H(+) = FAD + diphosphate [RHEA:17237]
  riboflavin + ATP = FMN + ADP + H(+) [RHEA:14357]
